One subsystem of Vibrio_splendidus_S51_bc46_testmultiplegenomes (TheMEMOLab/SalmonMicrobialGenomeAtlas_SMGA), a genome-scale metabolic model of Vibrio splendidus: 138 reactions and 217 genes (part 1 of 2).

reaction | equation | compartment | EC | gene rule | PMID
2-Hydroxyphenylacetate transport in via proton symport reversible | 2-Hydroxyphenylacetate [extracellular space] + H+ [extracellular space] <=> 2-Hydroxyphenylacetate [cytosol] + H+ [cytosol] | several | - | - | -
4-Hydroxybenzoate transport via proton symport | 4-hydroxybenzoate [extracellular space] + H+ [extracellular space] <=> 4-hydroxybenzoate [cytosol] + H+ [cytosol] | several | - | Vibrio_splendidus_S51_bc46__testmultiplegenomes.RAST.CDS.964 | -
Acetaldehyde Reversible Transport | Acetaldehyde [extracellular space] <=> Acetaldehyde [cytosol] | several | - | - | -
N-Acetyl-D-glucosamine transport via PEP:Pyr PTS | N-acetyl-D-glucosamine [extracellular space] + Phosphoenolpyruvate [cytosol] => N-acetyl-D-glucosamine 6-phosphate(2-) [cytosol] + Pyruvate [cytosol] | several | - | Vibrio_splendidus_S51_bc46__testmultiplegenomes.RAST.CDS.2366 | -
Acetate Reversible Transport via Proton Symport | Acetate [extracellular space] + H+ [extracellular space] <=> Acetate [cytosol] + H+ [cytosol] | several | - | Vibrio_splendidus_S51_bc46__testmultiplegenomes.RAST.CDS.637 | -
Adenosine Transport Cnt3 | Adenosine [extracellular space] + H+ [extracellular space] <=> Adenosine [cytosol] + H+ [cytosol] | several | - | Vibrio_splendidus_S51_bc46__testmultiplegenomes.RAST.CDS.2565 | -
Adenosylcobalamin transport via ABC system | Adenosylcobalamin [extracellular space] + ATP [cytosol] + H2O [cytosol] => Adenosylcobalamin [cytosol] + ADP [cytosol] + H+ [cytosol] + phosphate [cytosol] | several | - | Vibrio_splendidus_S51_bc46__testmultiplegenomes.RAST.CDS.1405 or Vibrio_splendidus_S51_bc46__testmultiplegenomes.RAST.CDS.487 or Vibrio_splendidus_S51_bc46__testmultiplegenomes.RAST.CDS.1406 | -
D-alanyl-D-alanine (DalaDala) transport via ABC system | D-Alanyl-D-alanine [extracellular space] + ATP [cytosol] + H2O [cytosol] => ADP [cytosol] + D-Alanyl-D-alanine [cytosol] + H+ [cytosol] + phosphate [cytosol] | several | - | Vibrio_splendidus_S51_bc46__testmultiplegenomes.RAST.CDS.33 or Vibrio_splendidus_S51_bc46__testmultiplegenomes.RAST.CDS.31 or Vibrio_splendidus_S51_bc46__testmultiplegenomes.RAST.CDS.30 | -
L-alanine transport in via proton symport | L-alanine [extracellular space] + H+ [extracellular space] => L-alanine [cytosol] + H+ [cytosol] | several | - | Vibrio_splendidus_S51_bc46__testmultiplegenomes.RAST.CDS.511 | -
Alanine-Sodium symporter | L-alanine [extracellular space] + Sodium [extracellular space] <=> L-alanine [cytosol] + Sodium [cytosol] | several | - | Vibrio_splendidus_S51_bc46__testmultiplegenomes.RAST.CDS.511 | -
arbutin transport via PEP:Pyr PTS | Arbutin [extracellular space] + Phosphoenolpyruvate [cytosol] => Arbutin 6-phosphate [cytosol] + Pyruvate [cytosol] | several | - | Vibrio_splendidus_S51_bc46__testmultiplegenomes.RAST.CDS.2366 | -
L-arginine transport via ABC system | L-arginine [extracellular space] + ATP [cytosol] + H2O [cytosol] => ADP [cytosol] + L-arginine [cytosol] + H+ [cytosol] + phosphate [cytosol] | several | 3.6.3.21 | Vibrio_splendidus_S51_bc46__testmultiplegenomes.RAST.CDS.1581 or Vibrio_splendidus_S51_bc46__testmultiplegenomes.RAST.CDS.1579 or Vibrio_splendidus_S51_bc46__testmultiplegenomes.RAST.CDS.2125 or Vibrio_splendidus_S51_bc46__testmultiplegenomes.RAST.CDS.1582 or Vibrio_splendidus_S51_bc46__testmultiplegenomes.RAST.CDS.2123 or Vibrio_splendidus_S51_bc46__testmultiplegenomes.RAST.CDS.1580 | -
Y+Lat2 Utilized Transport | L-arginine [extracellular space] + Ornithine [cytosol] <=> L-arginine [cytosol] + Ornithine [extracellular space] | several | - | Vibrio_splendidus_S51_bc46__testmultiplegenomes.RAST.CDS.4526 or Vibrio_splendidus_S51_bc46__testmultiplegenomes.RAST.CDS.2970 | -
ornithine transport via ABC system | ATP [cytosol] + H2O [cytosol] + Ornithine [extracellular space] => ADP [cytosol] + H+ [cytosol] + Ornithine [cytosol] + phosphate [cytosol] | several | 3.6.3.21 | (Vibrio_splendidus_S51_bc46__testmultiplegenomes.RAST.CDS.2124 or Vibrio_splendidus_S51_bc46__testmultiplegenomes.RAST.CDS.2006) or Vibrio_splendidus_S51_bc46__testmultiplegenomes.RAST.CDS.2125 or Vibrio_splendidus_S51_bc46__testmultiplegenomes.RAST.CDS.2123 or Vibrio_splendidus_S51_bc46__testmultiplegenomes.RAST.CDS.2122 | -
L-asparate transport via proton symport (3 H) | L-aspartate [extracellular space] + 3 H+ [extracellular space] => L-aspartate [cytosol] + 3 H+ [cytosol] | several | - | Vibrio_splendidus_S51_bc46__testmultiplegenomes.RAST.CDS.4441 or Vibrio_splendidus_S51_bc46__testmultiplegenomes.RAST.CDS.2969 | -
Biotin Reversible Transport via Proton Symport | Biotin [extracellular space] + H+ [extracellular space] <=> Biotin [cytosol] + H+ [cytosol] | several | - | - | -
Calcium transport via proton antiport, irreversible | calcium(2+) [extracellular space] + H+ [cytosol] => calcium(2+) [cytosol] + H+ [extracellular space] | several | - | Vibrio_splendidus_S51_bc46__testmultiplegenomes.RAST.CDS.2798 | -
Cob(1)alamin transport via ABC system | ATP [cytosol] + Cob(I)alamin [extracellular space] + H2O [cytosol] => ADP [cytosol] + Cob(I)alamin [cytosol] + H+ [cytosol] + phosphate [cytosol] | several | 3.6.3.33 | Vibrio_splendidus_S51_bc46__testmultiplegenomes.RAST.CDS.3029 or Vibrio_splendidus_S51_bc46__testmultiplegenomes.RAST.CDS.487 or Vibrio_splendidus_S51_bc46__testmultiplegenomes.RAST.CDS.1405 or Vibrio_splendidus_S51_bc46__testmultiplegenomes.RAST.CDS.1406 | -
cadmium transport out via ABC system | ATP [cytosol] + Cadmium [cytosol] + H2O [cytosol] => ADP [cytosol] + Cadmium [extracellular space] + H+ [cytosol] + phosphate [cytosol] | several | 3.6.3.3, 3.6.3.46 | Vibrio_splendidus_S51_bc46__testmultiplegenomes.RAST.CDS.1035 or Vibrio_splendidus_S51_bc46__testmultiplegenomes.RAST.CDS.759 | -
cadmium transport out via antiport, reversible | Cadmium [cytosol] + H+ [extracellular space] + potassium [extracellular space] <=> Cadmium [extracellular space] + H+ [cytosol] + potassium [cytosol] | several | - | Vibrio_splendidus_S51_bc46__testmultiplegenomes.RAST.CDS.1485 | -
potassium transport via uniport reversible (facilitated diffusion) | potassium [extracellular space] <=> potassium [cytosol] | several | - | - | -
potassium proton antiporter irreversible | H+ [extracellular space] + potassium [cytosol] => H+ [cytosol] + potassium [extracellular space] | several | - | Vibrio_splendidus_S51_bc46__testmultiplegenomes.RAST.CDS.2893 | -
potassium irreversible transport  via proton symport | H+ [extracellular space] + potassium [extracellular space] => H+ [cytosol] + potassium [cytosol] | several | - | Vibrio_splendidus_S51_bc46__testmultiplegenomes.RAST.CDS.3131 or (Vibrio_splendidus_S51_bc46__testmultiplegenomes.RAST.CDS.3132 or Vibrio_splendidus_S51_bc46__testmultiplegenomes.RAST.CDS.20) | -
Zinc transport out via antiport | H+ [extracellular space] + potassium [extracellular space] + Zinc [cytosol] <=> H+ [cytosol] + potassium [cytosol] + Zinc [extracellular space] | several | - | Vibrio_splendidus_S51_bc46__testmultiplegenomes.RAST.CDS.1485 | -
zinc transport via ABC system | ATP [cytosol] + H2O [cytosol] + Zinc [extracellular space] => ADP [cytosol] + H+ [cytosol] + phosphate [cytosol] + Zinc [cytosol] | several | 3.6.3.5 | (Vibrio_splendidus_S51_bc46__testmultiplegenomes.RAST.CDS.3680 or Vibrio_splendidus_S51_bc46__testmultiplegenomes.RAST.CDS.2310) or (Vibrio_splendidus_S51_bc46__testmultiplegenomes.RAST.CDS.3679 or Vibrio_splendidus_S51_bc46__testmultiplegenomes.RAST.CDS.2312) or Vibrio_splendidus_S51_bc46__testmultiplegenomes.RAST.CDS.2311 | -
L-cysteinylglycine transport via ABC system | ATP [cytosol] + L-cysteinylglycine [extracellular space] + H2O [cytosol] => ADP [cytosol] + L-cysteinylglycine [cytosol] + H+ [cytosol] + phosphate [cytosol] | several | - | Vibrio_splendidus_S51_bc46__testmultiplegenomes.RAST.CDS.33 or Vibrio_splendidus_S51_bc46__testmultiplegenomes.RAST.CDS.31 or Vibrio_splendidus_S51_bc46__testmultiplegenomes.RAST.CDS.30 | -
choline transport via proton symport, reversible | Choline [extracellular space] + H+ [extracellular space] <=> Choline [cytosol] + H+ [cytosol] | several | - | (Vibrio_splendidus_S51_bc46__testmultiplegenomes.RAST.CDS.4606 or Vibrio_splendidus_S51_bc46__testmultiplegenomes.RAST.CDS.1934 or Vibrio_splendidus_S51_bc46__testmultiplegenomes.RAST.CDS.1935) or (Vibrio_splendidus_S51_bc46__testmultiplegenomes.RAST.CDS.3234 or Vibrio_splendidus_S51_bc46__testmultiplegenomes.RAST.CDS.3603 or Vibrio_splendidus_S51_bc46__testmultiplegenomes.RAST.CDS.2252) | -
Chitobiose transport via ABC system | ATP [cytosol] + N,N-diacetylchitobiose [extracellular space] + H2O [cytosol] => ADP [cytosol] + N,N-diacetylchitobiose [cytosol] + H+ [cytosol] + phosphate [cytosol] | several | - | (Vibrio_splendidus_S51_bc46__testmultiplegenomes.RAST.CDS.2037 or Vibrio_splendidus_S51_bc46__testmultiplegenomes.RAST.CDS.2610) or (Vibrio_splendidus_S51_bc46__testmultiplegenomes.RAST.CDS.2606 or Vibrio_splendidus_S51_bc46__testmultiplegenomes.RAST.CDS.2041) or (Vibrio_splendidus_S51_bc46__testmultiplegenomes.RAST.CDS.2040 or Vibrio_splendidus_S51_bc46__testmultiplegenomes.RAST.CDS.2607) or (Vibrio_splendidus_S51_bc46__testmultiplegenomes.RAST.CDS.2038 or Vibrio_splendidus_S51_bc46__testmultiplegenomes.RAST.CDS.2609) or (Vibrio_splendidus_S51_bc46__testmultiplegenomes.RAST.CDS.2608 or Vibrio_splendidus_S51_bc46__testmultiplegenomes.RAST.CDS.2039) | -
Chloride/proton antiport | 2 Chloride [extracellular space] + H+ [cytosol] <=> 2 Chloride [cytosol] + H+ [extracellular space] | several | - | Vibrio_splendidus_S51_bc46__testmultiplegenomes.RAST.CDS.3255 | -
CO2 Transporter via Diffusion | CO2 [extracellular space] <=> CO2 [cytosol] | several | - | - | -
cobalt transport out via proton antiporter | Co2+ [extracellular space] + H+ [cytosol] <=> Co2+ [cytosol] + H+ [extracellular space] | several | - | - | -
cytosine transport in via proton symport | cytosine [extracellular space] + H+ [extracellular space] => cytosine [cytosol] + H+ [cytosol] | several | - | Vibrio_splendidus_S51_bc46__testmultiplegenomes.RAST.CDS.3852 | -
Cytidine Transport in via Proton Symport, Reversible | Cytidine [extracellular space] + H+ [extracellular space] <=> Cytidine [cytosol] + H+ [cytosol] | several | - | Vibrio_splendidus_S51_bc46__testmultiplegenomes.RAST.CDS.2565 | -
deoxyadenosine transport in via proton symport reversible | 2-deoxyadenosine [extracellular space] + H+ [extracellular space] <=> 2-deoxyadenosine [cytosol] + H+ [cytosol] | several | - | Vibrio_splendidus_S51_bc46__testmultiplegenomes.RAST.CDS.2565 | -
D-Alanine Transport via Proton Symport | D-alanine [extracellular space] + H+ [extracellular space] <=> D-alanine [cytosol] + H+ [cytosol] | several | - | Vibrio_splendidus_S51_bc46__testmultiplegenomes.RAST.CDS.511 | -
deoxycytidine transport in via proton symport reversible | Deoxycytidine [extracellular space] + H+ [extracellular space] <=> Deoxycytidine [cytosol] + H+ [cytosol] | several | - | Vibrio_splendidus_S51_bc46__testmultiplegenomes.RAST.CDS.2565 or (Vibrio_splendidus_S51_bc46__testmultiplegenomes.RAST.CDS.2285 or Vibrio_splendidus_S51_bc46__testmultiplegenomes.RAST.CDS.3869) | -
Deoxyguanosine transport via proton symport reversible | Deoxyguanosine [extracellular space] + H+ [extracellular space] <=> Deoxyguanosine [cytosol] + H+ [cytosol] | several | - | Vibrio_splendidus_S51_bc46__testmultiplegenomes.RAST.CDS.2565 | -
deoxyinosine transport in via proton symport | Deoxyinosine [extracellular space] + H+ [extracellular space] => Deoxyinosine [cytosol] + H+ [cytosol] | several | - | Vibrio_splendidus_S51_bc46__testmultiplegenomes.RAST.CDS.2565 | -
deoxyuridine transport in via proton symport | Deoxyuridine [extracellular space] + H+ [extracellular space] => Deoxyuridine [cytosol] + H+ [cytosol] | several | - | Vibrio_splendidus_S51_bc46__testmultiplegenomes.RAST.CDS.2565 | -
D-Lactate Transport via Proton Symport | H+ [extracellular space] + D-lactate [extracellular space] <=> H+ [cytosol] + D-lactate [cytosol] | several | - | - | -
ethanol reversible transport via proton symport | Ethanol [extracellular space] + H+ [extracellular space] <=> Ethanol [cytosol] + H+ [cytosol] | several | - | - | -
Fucose 1-phosphate transport via phosphate antiport | L-Fucose 1-phosphate [extracellular space] + 2 phosphate [cytosol] <=> L-Fucose 1-phosphate [cytosol] + 2 phosphate [extracellular space] | several | - | Vibrio_splendidus_S51_bc46__testmultiplegenomes.RAST.CDS.4336 | -
Transport of Iron (Fe2+) | Fe2+ [extracellular space] => Fe2+ [cytosol] | several | - | Vibrio_splendidus_S51_bc46__testmultiplegenomes.RAST.CDS.2307 | -
iron (III) transport via ABC system | ATP [cytosol] + Fe3+ [extracellular space] + H2O [cytosol] => ADP [cytosol] + Fe3+ [cytosol] + H+ [cytosol] + phosphate [cytosol] | several | 3.6.3.30 | - | -
Ferrichrome transport via ABC module | ATP [cytosol] + Ferrichrome [extracellular space] + H2O [cytosol] => ADP [cytosol] + Ferrichrome [cytosol] + H+ [cytosol] + phosphate [cytosol] | several | - | Vibrio_splendidus_S51_bc46__testmultiplegenomes.RAST.CDS.4713 or Vibrio_splendidus_S51_bc46__testmultiplegenomes.RAST.CDS.4714 or (Vibrio_splendidus_S51_bc46__testmultiplegenomes.RAST.CDS.1514 and Vibrio_splendidus_S51_bc46__testmultiplegenomes.RAST.CDS.1512 and Vibrio_splendidus_S51_bc46__testmultiplegenomes.RAST.CDS.1513) or Vibrio_splendidus_S51_bc46__testmultiplegenomes.RAST.CDS.4712 or Vibrio_splendidus_S51_bc46__testmultiplegenomes.RAST.CDS.4711 | -
D-fructose transport via PEP:Pyr PTS | D-Fructose [extracellular space] + Phosphoenolpyruvate [cytosol] => D-Fructose 1-phosphate [cytosol] + Pyruvate [cytosol] | several | - | (Vibrio_splendidus_S51_bc46__testmultiplegenomes.RAST.CDS.3669 or Vibrio_splendidus_S51_bc46__testmultiplegenomes.RAST.CDS.4489) or Vibrio_splendidus_S51_bc46__testmultiplegenomes.RAST.CDS.2366 or Vibrio_splendidus_S51_bc46__testmultiplegenomes.RAST.CDS.3669 or (Vibrio_splendidus_S51_bc46__testmultiplegenomes.RAST.CDS.4489 or Vibrio_splendidus_S51_bc46__testmultiplegenomes.RAST.CDS.4481 or Vibrio_splendidus_S51_bc46__testmultiplegenomes.RAST.CDS.3671) or (Vibrio_splendidus_S51_bc46__testmultiplegenomes.RAST.CDS.4481 or Vibrio_splendidus_S51_bc46__testmultiplegenomes.RAST.CDS.3671 or Vibrio_splendidus_S51_bc46__testmultiplegenomes.RAST.CDS.4489) | -
fumarate reversible transport via symport | Fumarate [extracellular space] + H+ [extracellular space] <=> Fumarate [cytosol] + H+ [cytosol] | several | - | Vibrio_splendidus_S51_bc46__testmultiplegenomes.RAST.CDS.4441 or (Vibrio_splendidus_S51_bc46__testmultiplegenomes.RAST.CDS.2005 or Vibrio_splendidus_S51_bc46__testmultiplegenomes.RAST.CDS.3660 or Vibrio_splendidus_S51_bc46__testmultiplegenomes.RAST.CDS.4025 or Vibrio_splendidus_S51_bc46__testmultiplegenomes.RAST.CDS.4601 or Vibrio_splendidus_S51_bc46__testmultiplegenomes.RAST.CDS.878) or Vibrio_splendidus_S51_bc46__testmultiplegenomes.RAST.CDS.2969 | -
Glucose-6-phosphate transport via phosphate antiport | D-Glucose 6-phosphate [extracellular space] + 2 phosphate [cytosol] => D-Glucose 6-phosphate [cytosol] + 2 phosphate [extracellular space] | several | - | Vibrio_splendidus_S51_bc46__testmultiplegenomes.RAST.CDS.4336 | -
Galactitol transport via PEP:Pyr PTS | galactitol [extracellular space] + Phosphoenolpyruvate [cytosol] => Galactitol 1-phosphate [cytosol] + Pyruvate [cytosol] | several | - | Vibrio_splendidus_S51_bc46__testmultiplegenomes.RAST.CDS.2366 | -
D-glucosamine transport via PEP:Pyr PTS | D-Glucosamine [extracellular space] + Phosphoenolpyruvate [cytosol] => D-Glucosamine 6-phosphate [cytosol] + Pyruvate [cytosol] | several | - | Vibrio_splendidus_S51_bc46__testmultiplegenomes.RAST.CDS.2366 | -
Glycoaldehydye reversible transport | glycolaldehyde [extracellular space] <=> glycolaldehyde [cytosol] | several | - | - | -
D-glucose transport via ABC system | ATP [cytosol] + D-glucose [extracellular space] + H2O [cytosol] => ADP [cytosol] + D-glucose [cytosol] + H+ [cytosol] + phosphate [cytosol] | several | 3.6.3.17 | Vibrio_splendidus_S51_bc46__testmultiplegenomes.RAST.CDS.870 | -
D-glucose transport via PEP:Pyr PTS | D-glucose [extracellular space] + Phosphoenolpyruvate [cytosol] => D-Glucose 6-phosphate [cytosol] + Pyruvate [cytosol] | several | - | Vibrio_splendidus_S51_bc46__testmultiplegenomes.RAST.CDS.2366 or Vibrio_splendidus_S51_bc46__testmultiplegenomes.RAST.CDS.2367 or Vibrio_splendidus_S51_bc46__testmultiplegenomes.RAST.CDS.2153 or (Vibrio_splendidus_S51_bc46__testmultiplegenomes.RAST.CDS.3456 or Vibrio_splendidus_S51_bc46__testmultiplegenomes.RAST.CDS.3874) or Vibrio_splendidus_S51_bc46__testmultiplegenomes.RAST.CDS.2365 or Vibrio_splendidus_S51_bc46__testmultiplegenomes.RAST.CDS.2153 | -
L-glutamate transport via proton symport, reversible | L-glutamate [extracellular space] + H+ [extracellular space] <=> L-glutamate [cytosol] + H+ [cytosol] | several | - | Vibrio_splendidus_S51_bc46__testmultiplegenomes.RAST.CDS.2002 or Vibrio_splendidus_S51_bc46__testmultiplegenomes.RAST.CDS.658 or Vibrio_splendidus_S51_bc46__testmultiplegenomes.RAST.CDS.3349 | -
Glycine betaine transport via ABC system | ATP [cytosol] + glycine betaine [extracellular space] + H2O [cytosol] => ADP [cytosol] + glycine betaine [cytosol] + H+ [cytosol] + phosphate [cytosol] | several | - | (Vibrio_splendidus_S51_bc46__testmultiplegenomes.RAST.CDS.1161 or Vibrio_splendidus_S51_bc46__testmultiplegenomes.RAST.CDS.1617 or Vibrio_splendidus_S51_bc46__testmultiplegenomes.RAST.CDS.4699) or (Vibrio_splendidus_S51_bc46__testmultiplegenomes.RAST.CDS.1159 or Vibrio_splendidus_S51_bc46__testmultiplegenomes.RAST.CDS.1615) or (Vibrio_splendidus_S51_bc46__testmultiplegenomes.RAST.CDS.1160 or Vibrio_splendidus_S51_bc46__testmultiplegenomes.RAST.CDS.1616) | -
Glycine betaine transport via proton symport, reversible | glycine betaine [extracellular space] + H+ [extracellular space] <=> glycine betaine [cytosol] + H+ [cytosol] | several | - | Vibrio_splendidus_S51_bc46__testmultiplegenomes.RAST.CDS.3234 or Vibrio_splendidus_S51_bc46__testmultiplegenomes.RAST.CDS.2252 or Vibrio_splendidus_S51_bc46__testmultiplegenomes.RAST.CDS.3603 | -
sn-Glycerol 3-phosphate transport via ABC system | ATP [cytosol] + Glycerol 3-phosphate [extracellular space] + H2O [cytosol] => ADP [cytosol] + Glycerol 3-phosphate [cytosol] + H+ [cytosol] + phosphate [cytosol] | several | 3.6.3.20 | Vibrio_splendidus_S51_bc46__testmultiplegenomes.RAST.CDS.4577 or Vibrio_splendidus_S51_bc46__testmultiplegenomes.RAST.CDS.4580 or Vibrio_splendidus_S51_bc46__testmultiplegenomes.RAST.CDS.4578 or Vibrio_splendidus_S51_bc46__testmultiplegenomes.RAST.CDS.4579 | -
glycerol-3-phosphate transport in via proton symport irreversible | Glycerol 3-phosphate [extracellular space] + H+ [extracellular space] => Glycerol 3-phosphate [cytosol] + H+ [cytosol] | several | - | Vibrio_splendidus_S51_bc46__testmultiplegenomes.RAST.CDS.1519 | -
Gly-Cys ABC transporter | ATP [cytosol] + Gly-Cys [extracellular space] + H2O [cytosol] => ADP [cytosol] + Gly-Cys [cytosol] + H+ [cytosol] + phosphate [cytosol] | several | - | Vibrio_splendidus_S51_bc46__testmultiplegenomes.RAST.CDS.2191 or (Vibrio_splendidus_S51_bc46__testmultiplegenomes.RAST.CDS.4218 or Vibrio_splendidus_S51_bc46__testmultiplegenomes.RAST.CDS.2190) | -
Glycerol Transport via Channel | Glycerol [cytosol] <=> Glycerol [extracellular space] | several | - | Vibrio_splendidus_S51_bc46__testmultiplegenomes.RAST.CDS.4065 | -
glycine reversible transport via sodium symport | Glycine [extracellular space] + Sodium [extracellular space] <=> Glycine [cytosol] + Sodium [cytosol] | several | - | Vibrio_splendidus_S51_bc46__testmultiplegenomes.RAST.CDS.1784 | -
H2O Transport via Diffusion | H2O [extracellular space] <=> H2O [cytosol] | several | - | Vibrio_splendidus_S51_bc46__testmultiplegenomes.RAST.CDS.2256 | -
Hexadecanoate transport via proton symport | H+ [extracellular space] + Hexadecanoate (n-C16:0) [extracellular space] => H+ [cytosol] + Hexadecanoate (n-C16:0) [cytosol] | several | - | Vibrio_splendidus_S51_bc46__testmultiplegenomes.RAST.CDS.3183 or Vibrio_splendidus_S51_bc46__testmultiplegenomes.RAST.CDS.4079 or Vibrio_splendidus_S51_bc46__testmultiplegenomes.RAST.CDS.853 or Vibrio_splendidus_S51_bc46__testmultiplegenomes.RAST.CDS.851 or Vibrio_splendidus_S51_bc46__testmultiplegenomes.RAST.CDS.3845 or Vibrio_splendidus_S51_bc46__testmultiplegenomes.RAST.CDS.852 or Vibrio_splendidus_S51_bc46__testmultiplegenomes.RAST.CDS.3460 or Vibrio_splendidus_S51_bc46__testmultiplegenomes.RAST.CDS.3288 | -
Heme transport via ABC system | ATP [cytosol] + H2O [cytosol] + Protoheme [extracellular space] => ADP [cytosol] + H+ [cytosol] + Protoheme [cytosol] + phosphate [cytosol] | several | 3.6.3.41 | Vibrio_splendidus_S51_bc46__testmultiplegenomes.RAST.CDS.842 or Vibrio_splendidus_S51_bc46__testmultiplegenomes.RAST.CDS.843 or Vibrio_splendidus_S51_bc46__testmultiplegenomes.RAST.CDS.841 or Vibrio_splendidus_S51_bc46__testmultiplegenomes.RAST.CDS.844 | -
Mercury (Hg+2) ABC transporter | ATP [cytosol] + H2O [cytosol] + Hg2+ [cytosol] => ADP [cytosol] + H+ [cytosol] + Hg2+ [extracellular space] + phosphate [cytosol] | several | - | Vibrio_splendidus_S51_bc46__testmultiplegenomes.RAST.CDS.1035 or Vibrio_splendidus_S51_bc46__testmultiplegenomes.RAST.CDS.759 | -
L-histidine transport via ABC system | ATP [cytosol] + H2O [cytosol] + L-histidine [extracellular space] => ADP [cytosol] + H+ [cytosol] + L-histidine [cytosol] + phosphate [cytosol] | several | 3.6.3.21 | (Vibrio_splendidus_S51_bc46__testmultiplegenomes.RAST.CDS.2006 or Vibrio_splendidus_S51_bc46__testmultiplegenomes.RAST.CDS.2124) or Vibrio_splendidus_S51_bc46__testmultiplegenomes.RAST.CDS.2122 | -
Indole transport via proton symport, reversible | H+ [extracellular space] + Indole [extracellular space] <=> H+ [cytosol] + Indole [cytosol] | several | - | - | -
Inosine Transport in via Proton Symport, Reversible | H+ [extracellular space] + Inosine [extracellular space] <=> H+ [cytosol] + Inosine [cytosol] | several | - | Vibrio_splendidus_S51_bc46__testmultiplegenomes.RAST.CDS.2565 | -
L-Lactate Reversible Transport via Proton Symport | H+ [extracellular space] + L-lactate [extracellular space] <=> H+ [cytosol] + L-lactate [cytosol] | several | - | Vibrio_splendidus_S51_bc46__testmultiplegenomes.RAST.CDS.4353 | -
maltohexaose transport via ABC system | ATP [cytosol] + H2O [cytosol] + Maltohexaose [extracellular space] => ADP [cytosol] + H+ [cytosol] + Maltohexaose [cytosol] + phosphate [cytosol] | several | - | (Vibrio_splendidus_S51_bc46__testmultiplegenomes.RAST.CDS.2458 or Vibrio_splendidus_S51_bc46__testmultiplegenomes.RAST.CDS.4009 or Vibrio_splendidus_S51_bc46__testmultiplegenomes.RAST.CDS.2032) or (Vibrio_splendidus_S51_bc46__testmultiplegenomes.RAST.CDS.3942 or Vibrio_splendidus_S51_bc46__testmultiplegenomes.RAST.CDS.4558) | -
Maltotriose transport via ABC system | ATP [cytosol] + H2O [cytosol] + maltotriose [extracellular space] => ADP [cytosol] + H+ [cytosol] + maltotriose [cytosol] + phosphate [cytosol] | several | 3.6.3 | (Vibrio_splendidus_S51_bc46__testmultiplegenomes.RAST.CDS.2458 or Vibrio_splendidus_S51_bc46__testmultiplegenomes.RAST.CDS.2032 or Vibrio_splendidus_S51_bc46__testmultiplegenomes.RAST.CDS.4009) or (Vibrio_splendidus_S51_bc46__testmultiplegenomes.RAST.CDS.4558 or Vibrio_splendidus_S51_bc46__testmultiplegenomes.RAST.CDS.3942) | -
maltose transport via ABC system | ATP [cytosol] + H2O [cytosol] + Maltose [extracellular space] => ADP [cytosol] + H+ [cytosol] + Maltose [cytosol] + phosphate [cytosol] | several | 3.6.3.19 | (Vibrio_splendidus_S51_bc46__testmultiplegenomes.RAST.CDS.4005 or Vibrio_splendidus_S51_bc46__testmultiplegenomes.RAST.CDS.3941 or Vibrio_splendidus_S51_bc46__testmultiplegenomes.RAST.CDS.4561) or (Vibrio_splendidus_S51_bc46__testmultiplegenomes.RAST.CDS.869 or Vibrio_splendidus_S51_bc46__testmultiplegenomes.RAST.CDS.4362 or Vibrio_splendidus_S51_bc46__testmultiplegenomes.RAST.CDS.2522 or Vibrio_splendidus_S51_bc46__testmultiplegenomes.RAST.CDS.4228) or (Vibrio_splendidus_S51_bc46__testmultiplegenomes.RAST.CDS.2458 or Vibrio_splendidus_S51_bc46__testmultiplegenomes.RAST.CDS.4009 or Vibrio_splendidus_S51_bc46__testmultiplegenomes.RAST.CDS.2032) or (Vibrio_splendidus_S51_bc46__testmultiplegenomes.RAST.CDS.3940 or Vibrio_splendidus_S51_bc46__testmultiplegenomes.RAST.CDS.4560) or (Vibrio_splendidus_S51_bc46__testmultiplegenomes.RAST.CDS.2523 or Vibrio_splendidus_S51_bc46__testmultiplegenomes.RAST.CDS.868 or Vibrio_splendidus_S51_bc46__testmultiplegenomes.RAST.CDS.4227 or Vibrio_splendidus_S51_bc46__testmultiplegenomes.RAST.CDS.4361) or (Vibrio_splendidus_S51_bc46__testmultiplegenomes.RAST.CDS.3942 or Vibrio_splendidus_S51_bc46__testmultiplegenomes.RAST.CDS.4558) or (Vibrio_splendidus_S51_bc46__testmultiplegenomes.RAST.CDS.3939 or Vibrio_splendidus_S51_bc46__testmultiplegenomes.RAST.CDS.4559) | -

Subsystem: Transport, extracellular